XMP biosynthesis via de novo pathway in Fusarium napiforme

Class: Purine metabolism. Proteins placed by automatic annotation (unreviewed entries).

Sub-pathway: XMP from IMP
Step 1 of 1: IMP dehydrogenase (EC 1.1.1.205). Genes: FNAPI_12812 (A0A8H5IBD6)
  IMP + NAD(+) + H2O = XMP + NADH + H(+) [RHEA:11708]
